EMBL GEMs Paraoerskovia marina DSM 21750: Nucleotide Metabolism
Organism: Paraoerskovia marina DSM 21750
3 reactions and 3 genes.
The model file names no subsystems; reactions are grouped by the subsystem or pathway that their identifiers have in BiGG, VMH, KEGG or MetaCyc, so a group may be only a fragment of its pathway.

1. Adenylate kinase (Inorganic triphosphate) (ADK2), EC 2.7.4.3
   AMP + Inorganic triphosphate <-> ADP + Diphosphate  (cytosol)
   Genes: WP_029252191.1

2. CTP synthase  NH3 (CTPS1), EC 6.3.4.2
   ATP + Ammonium + UTP -> ADP + CTP + 2 H+ + Phosphate  (cytosol)
   Genes: WP_029253259.1

3. 5-Methylcytosine aminohydrolase (MCSNAH), EC 3.5.4.1
   H+ + H2O + 5-Methylcytosine <-> Ammonium + Thymine  (cytosol)
   Genes: WP_029252776.1

Genes: WP_029252191.1, WP_029253259.1, WP_029252776.1